Pathway: Homologous recombination - Bifidobacterium catenulatum subsp. kashiwanohense JCM 15439 = DSM 21854
KEGG pathway bks03440
Organism: Bifidobacterium catenulatum subsp. kashiwanohense JCM 15439 = DSM 21854 (Prokaryotes > Bacteria > Actinomycetota > Bifidobacterium)
Derived from the reference map by orthology, which does not show that the pathway is active here.
Class: Genetic Information Processing > Replication and repair

[Genes]
BBKW_1713: hypothetical protein [K03111]
BBKW_0485: conserved hypothetical protein [K03111]
BBKW_1729: single-strand DNA-binding protein [K03111]
BBKW_0003: recombination protein RecF [K03629]
BBKW_1461: DNA repair protein RecO [K03584]
BBKW_0151: recombination protein RecR [K06187]
BBKW_1334: recombinase RecA [K03553]
BBKW_1099: holliday junction DNA helicase RuvA [K03550]
BBKW_1098: holliday junction DNA helicase RuvB [K03551; EC 5.6.2.4]
BBKW_1100: holliday junction resolvase [K01159; EC 3.1.21.10]
BBKW_1813: conserved hypothetical protein [K03655; EC 5.6.2.4]
BBKW_1938: putative transcriptional regulator [K03655; EC 5.6.2.4]
BBKW_0190: putative transcriptional regulator [K03655; EC 5.6.2.4]
BBKW_0218: ATP-dependent DNA helicase [K03655; EC 5.6.2.4]
BBKW_0084: putative transcriptional regulator [K03655; EC 5.6.2.4]
BBKW_0187: putative transcriptional regulator [K03655; EC 5.6.2.4]
BBKW_1440: DNA polymerase III alpha subunit [K02337; EC 2.7.7.7]
BBKW_0002: DNA polymerase III beta subunit [K02338; EC 2.7.7.7]
BBKW_0150: DNA polymerase III gamma and tau subunits [K02343; EC 2.7.7.7]
BBKW_0930: DNA polymerase III delta subunit [K02340; EC 2.7.7.7]
BBKW_0166: DNA polymerase III delta' subunit [K02341; EC 2.7.7.7]
BBKW_0914: putative exonuclease [K02342; EC 2.7.7.7]
BBKW_0607: primosome assembly protein PriA [K04066; EC 5.6.2.4]
